A KEGG organism pathway
Organism: Flavihumibacter fluvii (Prokaryotes > Bacteria > Bacteroidota > Flavihumibacter)
Derived from the reference map by orthology, which does not show that the pathway is active here.

Genes
- mutS (KJS93_04920): DNA mismatch repair protein MutS [K03555]
- KJS93_08015: DNA mismatch repair protein MutS [K07456]
- mutL (KJS93_19630): DNA mismatch repair endonuclease MutL [K03572]
- KJS93_19320: UvrD-helicase domain-containing protein [K03657; EC 5.6.2.4]
- xseA (KJS93_17580): exodeoxyribonuclease VII large subunit [K03601; EC 3.1.11.6]
- xseB (KJS93_17575): exodeoxyribonuclease VII small subunit [K03602; EC 3.1.11.6]
- recJ (KJS93_00930): single-stranded-DNA-specific exonuclease RecJ [K07462; EC 3.1.-.-]
- ssb (KJS93_10895): single-stranded DNA-binding protein [K03111]
- KJS93_14250: single-stranded DNA-binding protein [K03111]
- ssb (KJS93_17105): single-stranded DNA-binding protein [K03111]
- dnaE (KJS93_08805): DNA polymerase III subunit alpha [K02337; EC 2.7.7.7]
- dnaE (KJS93_01835): DNA polymerase III subunit alpha [K02337; EC 2.7.7.7]
- dnaN (KJS93_16405): DNA polymerase III subunit beta [K02338; EC 2.7.7.7]
- dnaX (KJS93_21220): DNA polymerase III subunit gamma/tau [K02343; EC 2.7.7.7]
- holA (KJS93_07760): DNA polymerase III subunit delta [K02340; EC 2.7.7.7]
- KJS93_14320: hypothetical protein [K02341; EC 2.7.7.7]
- KJS93_09195: 3'-5' exonuclease [K02342; EC 2.7.7.7]
- KJS93_05610: GIY-YIG nuclease family protein [K02342; EC 2.7.7.7]
- ligA (KJS93_14870): NAD-dependent DNA ligase LigA [K01972; EC 6.5.1.2]

The pathway described above: Mismatch repair - Flavihumibacter fluvii
KEGG pathway flc03430
Class: Genetic Information Processing > Replication and repair
